# RNA processing > organelle machinery > pre-mRNA splicing > plastidial RNA splicing > group-II intron splicing > basal splicing factor (RH3)

Organism: Triticum dicoccoides
Source: MapMan bin assignment (PLAZA 5.0)

Genes assigned to this bin (1):
- LOC119312612 (DEAD-box ATP-dependent RNA helicase 3, chloroplastic-like)

Identifier: 16.11.4.1.1.5
Parent bin: RNA processing > organelle machinery > pre-mRNA splicing > plastidial RNA splicing > group-II intron splicing
